AGORA2 Bacteroides uniformis ERR2230141: Nucleotide interconversion
Organism: Bacteroides uniformis ERR2230141
47 reactions and 30 genes.

1. 2,3-Cyclic UMP 3-nucleotidohydrolase (23PDE2), EC 3.1.4.16
   2,3-cyclic UMP(1-) + H2O -> 3-UMP(2-) + H+  (cytosol)
   Genes: ERR2230141.contigs.RAST.CDS.158
   MetaNetX MNXR34

2. 2,3-Cyclic CMP 3-nucleotidohydrolase (23PDE4), EC 3.1.4.16
   2,3-Cyclic CMP + H2O -> 3-cmp + H+  (cytosol)
   Genes: ERR2230141.contigs.RAST.CDS.158
   MetaNetX MNXR35

3. 2,3-Cyclic AMP 3-nucleotidohydrolase (23PDE7), EC 3.1.4.16
   2,3-Cyclic AMP + H2O -> 3-AMP(2-) + H+  (cytosol)
   Genes: ERR2230141.contigs.RAST.CDS.158
   MetaNetX MNXR36

4. 2,3-Cyclic GMP 3-nucleotidohydrolase (23PDE9), EC 3.1.4.16
   2,3-Cyclic GMP + H2O -> 3-GMP + H+  (cytosol)
   Genes: ERR2230141.contigs.RAST.CDS.158
   MetaNetX MNXR37

5. Adenylate Kinase (ADK1), EC 2.7.4.3
   AMP + ATP <-> 2 ADP  (cytosol)
   Genes: ERR2230141.contigs.RAST.CDS.3095
   Rhea 12976; KEGG R00127; MetaNetX MNXR95450

6. ADPribose Diphosphatase (ADPRDP), EC 3.6.1.13
   ADPribose + H2O -> AMP + 2 H+ + alpha-D-Ribose 5-phosphate  (cytosol)
   Genes: ERR2230141.contigs.RAST.CDS.4223
   MetaNetX MNXR95480

7. Adenylosuccinate Synthase (ADSS), EC 6.3.4.4
   L-aspartate + GTP + IMP -> N6-(1,2-Dicarboxyethyl)-AMP + GDP + 2 H+ + phosphate  (cytosol)
   Genes: ERR2230141.contigs.RAST.CDS.1387
   Rhea 15756; KEGG R01135; MetaNetX MNXR95495

8. AMP nucleosidase (AMPN), EC 3.2.2.4
   AMP + H2O -> Adenine + alpha-D-Ribose 5-phosphate  (cytosol)
   Genes: ERR2230141.contigs.RAST.CDS.2281
   MetaNetX MNXR68363

9. Purine-Nucleoside Phosphorylase (Adenosine) (PUNP1), EC 2.4.2.1
   Adenosine + phosphate <-> Adenine + alpha-D-Ribose 1-phosphate  (cytosol)
   Genes: ERR2230141.contigs.RAST.CDS.20 or ERR2230141.contigs.RAST.CDS.2692
   Rhea 27645; KEGG R01561; MetaNetX MNXR103343

10. Purine-Nucleoside Phosphorylase (Xanthosine) (PUNP7), EC 2.4.2.-, 2.4.2.1
   phosphate + xanthosine <-> alpha-D-Ribose 1-phosphate + Xanthine  (cytosol)
   Genes: ERR2230141.contigs.RAST.CDS.2692 or ERR2230141.contigs.RAST.CDS.20
   Rhea 27641; KEGG R02297; MetaNetX MNXR103349

11. 3, 5-Bisphosphate Nucleotidase (BPNT), EC 3.1.3.7, 3.1.3.97
   H2O + adenosine 3,5-bismonophosphate(4-) -> AMP + phosphate  (cytosol)
   Genes: ERR2230141.contigs.RAST.CDS.2387
   Rhea 10043; KEGG R00188; MetaNetX MNXR96321

12. ATPcytidine 5-Phosphotransferase (CYTDK1), EC 2.7.1.213, 2.7.1.48
   ATP + Cytidine -> ADP + CMP + H+  (cytosol)
   Genes: ERR2230141.contigs.RAST.CDS.3469 or ERR2230141.contigs.RAST.CDS.3908
   Rhea 24677; KEGG R00513; MetaNetX MNXR97041

13. cytidine kinase (GTP) (CYTDK2), EC 2.7.1.213, 2.7.1.48
   Cytidine + GTP -> CMP + GDP + H+  (cytosol)
   Genes: ERR2230141.contigs.RAST.CDS.3469 or ERR2230141.contigs.RAST.CDS.3908
   Rhea 28165; KEGG R00517; MetaNetX MNXR97042

14. ITPcytidine 5-phosphotransferase (CYTDK3), EC 2.7.4.14
   Cytidine + ITP(3-) -> CMP + H+ + IDP(3-)  (cytosol)
   Genes: ERR2230141.contigs.RAST.CDS.4230 or ERR2230141.contigs.RAST.CDS.4198
   MetaNetX MNXR73711

15. Cytidylate Kinase (CMP) (CYTK1), EC 2.7.4.14, 2.7.4.25
   ATP + CMP <-> ADP + CDP  (cytosol)
   Genes: ERR2230141.contigs.RAST.CDS.4198 or ERR2230141.contigs.RAST.CDS.4230
   Rhea 11603; KEGG R00512; MetaNetX MNXR97047

16. Cytidylate Kinase (dCMP) (CYTK2), EC 2.7.4.13, 2.7.4.14, 2.7.4.25
   ATP + dCMP <-> ADP + dCDP  (cytosol)
   Genes: ERR2230141.contigs.RAST.CDS.4198 or ERR2230141.contigs.RAST.CDS.4230
   Rhea 25097; KEGG R01665; MetaNetX MNXR97053

17. Deoxyguanylate Kinase (dGMP:ATP) (DGK1), EC 2.7.4.12, 2.7.4.13, 2.7.4.8
   ATP + dGMP <-> ADP + dGDP  (cytosol)
   Genes: ERR2230141.contigs.RAST.CDS.2524 or ERR2230141.contigs.RAST.CDS.4052
   Rhea 12700; KEGG R02090; MetaNetX MNXR97320

18. Deoxyuridine Kinase (ATP:Deoxyuridine) (DURIK1), EC 2.7.1.145, 2.7.1.21
   ATP + Deoxyuridine -> ADP + dUMP + H+  (cytosol)
   Genes: ERR2230141.contigs.RAST.CDS.2002
   Rhea 28209; KEGG R02099; MetaNetX MNXR97817

19. Thymidylate Synthase (TMDS), EC 2.1.1.45
   dUMP + 5,10-Methylenetetrahydrofolate -> 7,8-Dihydrofolate + dTMP  (cytosol)
   Genes: ERR2230141.contigs.RAST.CDS.232 or ERR2230141.contigs.RAST.CDS.4185
   KEGG R02101; MetaNetX MNXR104889

20. DTMP Kinase (DTMPK), EC 2.7.4.12, 2.7.4.13, 2.7.4.9
   ATP + dTMP -> ADP + dTDP  (cytosol)
   Rhea 13520; KEGG R02094; MetaNetX MNXR97804

21. Nucleoside-Diphosphate Kinase (ATP:dTDP) (NDPK4), EC 2.7.4.6
   ATP + dTDP <-> ADP + dTTP  (cytosol)
   Rhea 27685; KEGG R02093; MetaNetX MNXR101937

22. Deoxyuridine Phosphorylase (DURIPP), EC 2.4.2.1, 2.4.2.2, 2.4.2.3, 2.4.2.4
   Deoxyuridine + phosphate <-> 2-Deoxy-D-ribose 1-phosphate + uracil  (cytosol)
   Genes: ERR2230141.contigs.RAST.CDS.2692 or ERR2230141.contigs.RAST.CDS.20
   Rhea 22827; KEGG R02484; MetaNetX MNXR97818

23. IMP Dehydrogenase (IMPD), EC 1.1.1.205
   H2O + IMP + NAD+ -> H+ + NADH + Xanthosine 5-phosphate  (cytosol)
   Genes: ERR2230141.contigs.RAST.CDS.701
   Rhea 11711; KEGG R01130; MetaNetX MNXR100830

24. GMP Synthase (GMPS2), EC 6.3.5.2
   ATP + L-glutamine + H2O + Xanthosine 5-phosphate -> AMP + L-glutamate + GMP + 2 H+ + Diphosphate  (cytosol)
   Genes: ERR2230141.contigs.RAST.CDS.3166 or ERR2230141.contigs.RAST.CDS.3165 or ERR2230141.contigs.RAST.CDS.4105
   Rhea 11683; KEGG R01231; MetaNetX MNXR100384

25. Guanylate Kinase (GMP:ATP) (GK1), EC 2.7.4.8
   ATP + GMP <-> ADP + GDP  (cytosol)
   Genes: ERR2230141.contigs.RAST.CDS.4052 or ERR2230141.contigs.RAST.CDS.2524
   Rhea 20783; KEGG R00332; MetaNetX MNXR100144

26. guanylate kinase (GMPdATP) (GK2), EC 2.7.4.8
   dATP + GMP <-> dADP + GDP  (cytosol)
   Genes: ERR2230141.contigs.RAST.CDS.2524 or ERR2230141.contigs.RAST.CDS.4052
   MetaNetX MNXR69139

27. ATP:AMP Phosphotransferase Ec:2.7.4.11 (r0345)
   ATP + dAMP(2-) <-> ADP + dADP  (cytosol)
   Genes: ERR2230141.contigs.RAST.CDS.3095
   MetaNetX MNXR68634

28. 5-Nucleotidase (GMP) (NTD9), EC 3.1.3.5
   GMP + H2O -> Guanosine + phosphate  (cytosol)
   Genes: ERR2230141.contigs.RAST.CDS.158 or ERR2230141.contigs.RAST.CDS.3724 or ERR2230141.contigs.RAST.CDS.3725
   Rhea 27717; KEGG R01227; MetaNetX MNXR100381

29. 5-Nucleotidase (XMP) (NTD10), EC 3.1.3.5
   H2O + Xanthosine 5-phosphate -> phosphate + xanthosine  (cytosol)
   Genes: ERR2230141.contigs.RAST.CDS.3725 or ERR2230141.contigs.RAST.CDS.158 or ERR2230141.contigs.RAST.CDS.3724
   Rhea 28533; KEGG R02719; MetaNetX MNXR102029

30. Nucleoside-Diphosphate Kinase (ATP:GDP) (NDPK1), EC 2.7.4.6
   ATP + GDP <-> ADP + GTP  (cytosol)
   Rhea 27689; KEGG R00330; MetaNetX MNXR96119

31. Nucleoside-Diphosphate Kinase (ATP:UDP) (NDPK2), EC 2.7.4.6
   ATP + UDP <-> ADP + UTP  (cytosol)
   Rhea 25101; KEGG R00156; MetaNetX MNXR101935

32. CTP Synthase (NH3) (CTPS1), EC 6.3.4.2
   ATP + Ammonium + UTP -> ADP + CTP + 2 H+ + phosphate  (cytosol)
   Genes: ERR2230141.contigs.RAST.CDS.2112
   Rhea 16600; KEGG R00571; MetaNetX MNXR96944

33. ribonucleoside-triphosphate reductase (CTP) (RNTR3), EC 1.17.4.2
   CTP + Reduced thioredoxin -> dCTP + H2O + Oxidized thioredoxin  (cytosol)
   Genes: ERR2230141.contigs.RAST.CDS.495
   KEGG R02022; MetaNetX MNXR104076

34. UTPcytidine 5-phosphotransferase (CYTDK4), EC 2.7.1.48
   Cytidine + UTP -> CMP + H+ + UDP  (cytosol)
   Genes: ERR2230141.contigs.RAST.CDS.3469 or ERR2230141.contigs.RAST.CDS.3908
   MetaNetX MNXR73672

35. ribonucleoside-triphosphate reductase (UTP) (RNTR4), EC 1.17.4.2
   Reduced thioredoxin + UTP -> dUTP + H2O + Oxidized thioredoxin  (cytosol)
   Genes: ERR2230141.contigs.RAST.CDS.495
   KEGG R02023; MetaNetX MNXR104079

36. 5-Nucleotidase (dAMP) (NTD6), EC 3.1.3.5, 3.1.3.89
   dAMP(2-) + H2O -> 2-deoxyadenosine + phosphate  (cytosol)
   Genes: ERR2230141.contigs.RAST.CDS.3725 or ERR2230141.contigs.RAST.CDS.3724 or ERR2230141.contigs.RAST.CDS.158
   Rhea 29374; KEGG R02088; MetaNetX MNXR102036

37. 5-Nucleotidase (AMP) (NTD7), EC 3.1.3.5
   AMP + H2O -> Adenosine + phosphate  (cytosol)
   Genes: ERR2230141.contigs.RAST.CDS.3725 or ERR2230141.contigs.RAST.CDS.3724 or ERR2230141.contigs.RAST.CDS.158
   Rhea 29378; KEGG R00183; MetaNetX MNXR102037

38. 5-Nucleotidase (dGMP) (NTD8), EC 3.1.3.5, 3.1.3.89
   dGMP + H2O -> Deoxyguanosine + phosphate  (cytosol)
   Genes: ERR2230141.contigs.RAST.CDS.3725 or ERR2230141.contigs.RAST.CDS.158 or ERR2230141.contigs.RAST.CDS.3724
   Rhea 29382; KEGG R01968; MetaNetX MNXR102038

39. guanosine-3,5-bis(diphosphate) 3-diphosphatase (PPGPPDP), EC 3.1.7.2
   H2O + Guanosine 3,5-bis(diphosphate) -> GDP + Diphosphate  (cytosol)
   Genes: ERR2230141.contigs.RAST.CDS.444
   MetaNetX MNXR69771

40. ribonucleoside-triphosphate reductase (ATP) (RNTR1), EC 1.17.4.2
   ATP + Reduced thioredoxin -> dATP + H2O + Oxidized thioredoxin  (cytosol)
   Genes: ERR2230141.contigs.RAST.CDS.495
   KEGG R02014; MetaNetX MNXR104070

41. ribonucleoside-triphosphate reductase (GTP) (RNTR2), EC 1.17.4.2
   GTP + Reduced thioredoxin -> dGTP + H2O + Oxidized thioredoxin  (cytosol)
   Genes: ERR2230141.contigs.RAST.CDS.495
   KEGG R02020; MetaNetX MNXR104073

42. Nucleoside triphosphate tripolyhydrolase (NTPTP1), EC 3.1.5.1
   dGTP + H2O -> Deoxyguanosine + triphosphate(5-)  (cytosol)
   Genes: ERR2230141.contigs.RAST.CDS.3540
   MetaNetX MNXR69563

43. adenylate kinase (Inorganic triphosphate) (ADK2), EC 2.7.4.3
   AMP + triphosphate(5-) <-> ADP + Diphosphate  (cytosol)
   Genes: ERR2230141.contigs.RAST.CDS.3095
   MetaNetX MNXR480

44. Sulfate Adenylyltransferase (SADT), EC 2.7.7.4
   ATP + H+ + sulfate -> 5-adenylyl sulfate(2-) + Diphosphate  (cytosol)
   Genes: ERR2230141.contigs.RAST.CDS.2384 or ERR2230141.contigs.RAST.CDS.2382
   KEGG R00529; MetaNetX MNXR104240

45. Adenylyl-Sulfate Kinase (ADSK), EC 2.7.1.25
   5-adenylyl sulfate(2-) + ATP -> ADP + H+ + Phosphoadenosine phosphosulfate  (cytosol)
   Genes: ERR2230141.contigs.RAST.CDS.2385
   Rhea 24155; KEGG R00509; MetaNetX MNXR95159

46. Thymidine Kinase (ATP:Thymidine) (TMDK1), EC 2.7.1.145, 2.7.1.21
   ATP + Thymidine -> ADP + dTMP + H+  (cytosol)
   Genes: ERR2230141.contigs.RAST.CDS.2002
   KEGG R01567; MetaNetX MNXR104885

47. uridylate kinase (UMP) (URIDK1), EC 2.7.4.22
   ATP + UMP -> ADP + UDP  (cytosol)

Genes: ERR2230141.contigs.RAST.CDS.158, ERR2230141.contigs.RAST.CDS.3095, ERR2230141.contigs.RAST.CDS.4223, ERR2230141.contigs.RAST.CDS.2385, ERR2230141.contigs.RAST.CDS.1387, ERR2230141.contigs.RAST.CDS.2281, ERR2230141.contigs.RAST.CDS.2387, ERR2230141.contigs.RAST.CDS.2112, ERR2230141.contigs.RAST.CDS.3469, ERR2230141.contigs.RAST.CDS.3908, ERR2230141.contigs.RAST.CDS.4230, ERR2230141.contigs.RAST.CDS.4198, ERR2230141.contigs.RAST.CDS.2524, ERR2230141.contigs.RAST.CDS.4052, ERR2230141.contigs.RAST.CDS.2002, ERR2230141.contigs.RAST.CDS.2692, ERR2230141.contigs.RAST.CDS.20, ERR2230141.contigs.RAST.CDS.3166, ERR2230141.contigs.RAST.CDS.3165, ERR2230141.contigs.RAST.CDS.4105, ERR2230141.contigs.RAST.CDS.701, ERR2230141.contigs.RAST.CDS.3725, ERR2230141.contigs.RAST.CDS.3724, ERR2230141.contigs.RAST.CDS.3540, ERR2230141.contigs.RAST.CDS.444, ERR2230141.contigs.RAST.CDS.495, ERR2230141.contigs.RAST.CDS.2384, ERR2230141.contigs.RAST.CDS.2382, ERR2230141.contigs.RAST.CDS.232, ERR2230141.contigs.RAST.CDS.4185